Organism: Cardamine hirsuta
Source: MapMan bin assignment (PLAZA 5.0)

Genes assigned to this bin (1):
- CARHR269690

MapMan bin: Protein translocation > peroxisome > importomer translocation system > cargo-receptor system > component Pex5
Identifier: 23.4.1.1.1
Parent bin: Protein translocation > peroxisome > importomer translocation system > cargo-receptor system
